MapMan bin: Cell wall organisation > hemicellulose > arabinogalactan > biosynthesis > beta-1,3-galactosyltransferase
Species: Vaccinium macrocarpon
Database: MapMan bin assignment (PLAZA 5.0)
Identifier: 21.2.5.1.1
Parent bin: Cell wall organisation > hemicellulose > arabinogalactan > biosynthesis

Genes assigned to this bin (7):
- vmacro00918
- vmacro09704
- vmacro11923
- vmacro02230
- vmacro00792
- vmacro11484
- vmacro23213
